Pathway: Selenocompound metabolism - Mesoflavibacter sp. HG96
KEGG pathway mesq00450
Organism: Mesoflavibacter sp. HG96 (Prokaryotes > Bacteria > Bacteroidota > Mesoflavibacter)
Genes are placed on KEGG's reference pathway by orthology. The organism may not use every step.
Only part of this genome's gene assignments is listed here.
Class: Metabolism > Metabolism of other amino acids

Reactions
- L-Selenocysteine => L-Alanine + Hydrogen selenide. L-Selenocysteine + Reduced acceptor <=> Hydrogen selenide + L-Alanine + Acceptor (R03599, EC 4.4.1.16). Catalysed by cysteine desulfurase / selenocysteine lyase: C7H62_0910.
- Selenate => Adenylyl selenate. ATP + Selenate <=> Diphosphate + Adenylyl selenate (R04929, EC 2.7.7.4). Catalysed by sulfate adenylyltransferase subunit 1: C7H62_1069; sulfate adenylyltransferase subunit 2: C7H62_1070.
- Se-Methyl-L-selenocysteine => Methaneselenol. Se-Methyl-L-selenocysteine + H2O <=> Pyruvate + Ammonia + Methaneselenol (R09366, EC 4.4.1.1). Catalysed by cystathionine gamma-lyase: C7H62_1251.
- L-Selenocystathionine => Selenohomocysteine. L-Selenocystathionine + H2O <=> Selenohomocysteine + Ammonia + Pyruvate (R04941, EC 4.4.1.13). Catalysed by cysteine-S-conjugate beta-lyase: C7H62_2057.
- Selenohomocysteine => L-Selenomethionine. Selenohomocysteine + 5-Methyltetrahydropteroyltri-L-glutamate <=> L-Selenomethionine + Tetrahydropteroyltri-L-glutamate (R09365, EC 2.1.1.13). Catalysed by 5-methyltetrahydrofolate--homocysteine methyltransferase: C7H62_0584, C7H62_0585.
- L-Selenomethionine => Methaneselenol. L-Selenomethionine + H2O <=> Methaneselenol + Ammonia + 2-Oxobutanoate (R04770, EC 4.4.1.1, 4.4.1.11). Catalysed by cystathionine gamma-lyase: C7H62_1251; methionine-gamma-lyase: C7H62_2650.
- L-Selenomethionine => Selenomethionyl-tRNA(Met). ATP + L-Selenomethionine + tRNA(Met) <=> AMP + Diphosphate + Selenomethionyl-tRNA(Met) (R04773, EC 6.1.1.10). Catalysed by methionyl-tRNA synthetase: C7H62_1317.
- Selenite => Hydrogen selenide. Hydrogen selenide + 3 NADP+ + 3 H2O <=> Selenite + 3 NADPH + 5 H+ (R03596, EC 1.8.1.9). Catalysed by thioredoxin reductase (NADPH): C7H62_0191, C7H62_0588, C7H62_0796.
- Methylselenic acid => Methaneselenol. 2 NADPH + 2 H+ + Methylselenic acid <=> 2 NADP+ + 2 H2O + Methaneselenol (R09372, EC 1.8.1.9). Catalysed by thioredoxin reductase (NADPH): C7H62_0191, C7H62_0588, C7H62_0796.
